Organism: Aliidiomarina iranensis. Proteins placed by automatic annotation (unreviewed entries).

Sub-pathway: CMP-3-deoxy-D-manno-octulosonate from 3-deoxy-D-manno-octulosonate and CTP
Step 1 of 1: 3-deoxy-manno-octulosonate cytidylyltransferase (EC 2.7.7.38). Genes: kdsB (CWE08_05200, A0A432W0M2)
  3-deoxy-alpha-D-manno-oct-2-ulosonate + CTP = CMP-3-deoxy-beta-D-manno-octulosonate + diphosphate [RHEA:23448]

Pathway: CMP-3-deoxy-D-manno-octulosonate biosynthesis (nucleotide-sugar biosynthesis) in Aliidiomarina iranensis.
